# Mesomycoplasma hyorhinis IVB14_OD_0817

Carbohydrate-active enzymes of this genome, by CAZy family (locus or protein name [GenBank protein]).
Taxonomy ID: 2100
Lineage: cellular organisms; Bacteria; Bacillati; Mycoplasmatota; Mycoplasmoidales; Metamycoplasmataceae; Mesomycoplasma
Glycoside Hydrolases (GH) in 6 proteins; GlycosylTransferases (GT) in 1 proteins; Carbohydrate-Binding Modules (CBM) in 1 proteins

GH13 (2): V2P62_01065 [XWT57550.1]; V2P62_03075 [XWT57228.1]
GH33 (2): V2P62_03120 [XWT57237.1]; V2P62_03130 (fragment) [XWT57239.1]
GH65 (1): V2P62_01060 [XWT57549.1]
GT2 (1): V2P62_01485 [XWT57630.1]
CBM48+GH13 (1): V2P62_01070 [XWT57551.1]